L-arginine biosynthesis in Ramularia collo-cygni

Class: Amino-acid biosynthesis. Proteins placed by automatic annotation (unreviewed entries).

Sub-pathway: L-arginine from L-ornithine and carbamoyl phosphate
Step 3 of 3: argininosuccinate lyase (EC 4.3.2.1). Genes: RCC_10410 (A0A2D3V9I5)
  2-(N(omega)-L-arginino)succinate = fumarate + L-arginine [RHEA:24020]

Sub-pathway: N(2)-acetyl-L-ornithine from L-glutamate
Step 1 of 4: amino-acid N-acetyltransferase (EC 2.3.1.1). Genes: RCC_03647 (A0A2D3UQ86)
  L-glutamate + acetyl-CoA = N-acetyl-L-glutamate + CoA + H(+) [RHEA:24292]
Step 1 of 4: amino-acid N-acetyltransferase (EC 2.3.1.1); glutamate N-acetyltransferase (EC 2.3.1.35). Genes: RCC_07223 (A0A2D3V7E9)
  L-glutamate + acetyl-CoA = N-acetyl-L-glutamate + CoA + H(+) [RHEA:24292]
  N(2)-acetyl-L-ornithine + L-glutamate = N-acetyl-L-glutamate + L-ornithine [RHEA:15349]
Step 2 of 4: acetylglutamate kinase (EC 2.7.2.8). Genes: RCC_08300 (A0A2D3VAF1)
  N-acetyl-L-glutamate + ATP = N-acetyl-L-glutamyl 5-phosphate + ADP [RHEA:14629]

Not placed at a step:
Other members. Genes: RCC_02213 (A0A2D3UU16), RCC_02394 (A0A2D3UUE8), RCC_12208 (A0A2D3UUS8)
